MapMan bin: Cell wall organisation > cutin and suberin > cuticular lipid formation > monoacylglyceryl ester monomer biosynthesis > cutin sn-glycerol-3-phosphate acyltransferase
Species: Medicago truncatula
Database: MapMan bin assignment (PLAZA 5.0)
Identifier: 21.9.1.5.1
Parent bin: Cell wall organisation > cutin and suberin > cuticular lipid formation > monoacylglyceryl ester monomer biosynthesis

Genes assigned to this bin (3):
- Medtr4g415290
- Medtr8g030620
- Medtr7g067380
